# Amino acid metabolism > biosynthesis > aspartate family > aspartate-derived amino acids > threonine > threonine synthase

Organism: Eragrostis curvula
Source: MapMan bin assignment (PLAZA 5.0)

Genes assigned to this bin (2):
- EJB05_17330
- EJB05_36582

Identifier: 4.1.2.2.7.1
Parent bin: Amino acid metabolism > biosynthesis > aspartate family > aspartate-derived amino acids > threonine
